Betaine biosynthesis via choline pathway in Cedecea lapagei

Class: Amine and polyamine biosynthesis. Proteins placed by automatic annotation (unreviewed entries).

Sub-pathway: betaine from betaine aldehyde
Step 1 of 1: betaine-aldehyde dehydrogenase (EC 1.2.1.8); choline dehydrogenase (EC 1.1.99.1). Genes: betA (NCTC11466_02246, A0A447V263)
  betaine aldehyde + NAD(+) + H2O = glycine betaine + NADH + 2 H(+) [RHEA:15305]
  choline + A = betaine aldehyde + AH2 [RHEA:17433]

Not placed at a step:
Other members. Genes: fadR_2 (NCTC11466_02243, A0A447V266)
